AMP biosynthesis via de novo pathway in Sinimarinibacterium flocculans

Class: Purine metabolism. Proteins placed by automatic annotation (unreviewed entries).

Sub-pathway: AMP from IMP
Step 1 of 2: adenylosuccinate synthase (EC 6.3.4.4). Genes: purA (C8D93_101153, A0A318EE78)
  IMP + L-aspartate + GTP = N(6)-(1,2-dicarboxyethyl)-AMP + GDP + phosphate + 2 H(+) [RHEA:15753]
Step 2 of 2: adenylosuccinate lyase (EC 4.3.2.2). Genes: C8D93_104300 (A0A318EEG5)
  (2S)-2-[5-amino-1-(5-phospho-beta-D-ribosyl)imidazole-4-carboxamido]succinate = 5-amino-1-(5-phospho-beta-D-ribosyl)imidazole-4-carboxamide + fumarate [RHEA:23920]
  N(6)-(1,2-dicarboxyethyl)-AMP = fumarate + AMP [RHEA:16853]
